Pathway: Phenylalanine, tyrosine and tryptophan biosynthesis - Salvia splendens (scarlet sage)
KEGG pathway sspl00400
Organism: Salvia splendens (scarlet sage) (Eukaryotes > Plants > Eudicots > Mint family)
The steps and any description are KEGG's general ones. This genome's genes are matched to them by orthology.
Class: Metabolism > Amino acid metabolism

[Shikimate pathway, phosphoenolpyruvate + erythrose-4P => chorismate (module M00022, complete in this genome)]
Step 1: Phosphoenolpyruvate + D-Erythrose 4-phosphate => 2-Dehydro-3-deoxy-D-arabino-heptonate 7-phosphate. Phosphoenolpyruvate + D-Erythrose 4-phosphate + H2O <=> 2-Dehydro-3-deoxy-D-arabino-heptonate 7-phosphate + Orthophosphate (R01826, EC 2.5.1.54). Catalysed by 3-deoxy-7-phosphoheptulonate synthase: 121742166, 121744448, 121762744, 121763774, 121785114, 121786006, 121787907.
Step 2: 2-Dehydro-3-deoxy-D-arabino-heptonate 7-phosphate => 3-Dehydroquinate. 2-Dehydro-3-deoxy-D-arabino-heptonate 7-phosphate <=> 3-Dehydroquinate + Orthophosphate (R03083, EC 4.2.3.4). Catalysed by 3-dehydroquinate synthase: 121773959, 121777354.
Step 3: 3-Dehydroquinate <=> 3-Dehydroshikimate. 3-Dehydroquinate <=> 3-Dehydroshikimate + H2O (R03084, EC 4.2.1.10). Catalysed by 3-dehydroquinate dehydratase / shikimate dehydrogenase: 121767314, 121770871, 121802367, 121810875.
Step 4: 3-Dehydroshikimate <=> Shikimate. Shikimate + NADP+ <=> 3-Dehydroshikimate + NADPH + H+ (R02413, EC 1.1.1.25). Catalysed by 3-dehydroquinate dehydratase / shikimate dehydrogenase: 121767314, 121770871, 121802367, 121810875.
Step 5: Shikimate => Shikimate 3-phosphate. ATP + Shikimate <=> ADP + Shikimate 3-phosphate (R02412, EC 2.7.1.71). Catalysed by shikimate kinase: 121769051, 121772516.
Step 6: Shikimate 3-phosphate <=> 5-O-(1-Carboxyvinyl)-3-phosphoshikimate. Phosphoenolpyruvate + Shikimate 3-phosphate <=> Orthophosphate + 5-O-(1-Carboxyvinyl)-3-phosphoshikimate (R03460, EC 2.5.1.19). Catalysed by 3-phosphoshikimate 1-carboxyvinyltransferase: 121784586, 121799509, 121809321.
Step 7: 5-O-(1-Carboxyvinyl)-3-phosphoshikimate => Chorismate. 5-O-(1-Carboxyvinyl)-3-phosphoshikimate <=> Chorismate + Orthophosphate (R01714, EC 4.2.3.5). Catalysed by chorismate synthase: 121760065, 121763342.

[Tryptophan biosynthesis, chorismate => tryptophan (module M00023, complete in this genome)]
Step 1: Chorismate => Anthranilate. Chorismate + Ammonia <=> Anthranilate + Pyruvate + H2O (R00985, EC 4.1.3.27). Catalysed by anthranilate synthase component I: 121762351, 121775095, 121777467, 121789565, 121790765, 121791752; anthranilate synthase component II: 121755691, 121757496, 121759361. Alternatively: Chorismate + L-Glutamine <=> Anthranilate + Pyruvate + L-Glutamate (R00986, EC 4.1.3.27). Catalysed by anthranilate synthase component I: 121762351, 121775095, 121777467, 121789565, 121790765, 121791752; anthranilate synthase component II: 121755691, 121757496, 121759361.
Step 2: Anthranilate <=> N-(5-Phospho-D-ribosyl)anthranilate. N-(5-Phospho-D-ribosyl)anthranilate + Diphosphate <=> Anthranilate + 5-Phospho-alpha-D-ribose 1-diphosphate (R01073, EC 2.4.2.18). Catalysed by anthranilate phosphoribosyltransferase: 121757156, 121768760, 121772455, 121785148.
Step 3: N-(5-Phospho-D-ribosyl)anthranilate <=> 1-(2-Carboxyphenylamino)-1-deoxy-D-ribulose 5-phosphate (R03509, EC 5.3.1.24). Catalysed by phosphoribosylanthranilate isomerase: 121773357, 121777348.
Step 4: 1-(2-Carboxyphenylamino)-1-deoxy-D-ribulose 5-phosphate <=> Indoleglycerol phosphate. 1-(2-Carboxyphenylamino)-1-deoxy-D-ribulose 5-phosphate <=> Indoleglycerol phosphate + CO2 + H2O (R03508, EC 4.1.1.48). Catalysed by indole-3-glycerol phosphate synthase: 121756879, 121762713, 121765248, 121787770.
Step 5: Indoleglycerol phosphate <=> L-Tryptophan. L-Serine + Indoleglycerol phosphate <=> L-Tryptophan + D-Glyceraldehyde 3-phosphate + H2O (R02722, EC 4.2.1.20). Catalysed by tryptophan synthase alpha chain: 121762511, 121765921, 121790923, 121792936, 121801977; tryptophan synthase beta chain: 121743246, 121775418, 121791413, 121805167, 121806755, 121811410; tryptophan synthase beta chain: 121768873.

[Phenylalanine biosynthesis, chorismate => arogenate => phenylalanine (module M00910, complete in this genome)]
Step 1: Chorismate <=> Prephenate (R01715, EC 5.4.99.5). Catalysed by chorismate mutase: 121751782, 121759754, 121769189, 121769754, CM2 (121780621), 121784684.
Step 2: Prephenate => L-Arogenate. Oxaloacetate + L-Arogenate <=> L-Aspartate + Prephenate (R01731, EC 2.6.1.78). Catalysed by bifunctional aspartate aminotransferase and glutamate/aspartate-prephenate aminotransferase: 121769029, 121771598, 121772660. Alternatively: L-Arogenate + 2-Oxoglutarate <=> Prephenate + L-Glutamate (R07276, EC 2.6.1.79). Catalysed by bifunctional aspartate aminotransferase and glutamate/aspartate-prephenate aminotransferase: 121769029, 121771598, 121772660.
Step 3: L-Arogenate => L-Phenylalanine. L-Arogenate <=> L-Phenylalanine + H2O + CO2 (R00691, EC 4.2.1.51, 4.2.1.91). Catalysed by arogenate/prephenate dehydratase: 121741365, 121742364, 121743117, 121743178, 121744015, 121744290, 121745173, 121770693, 121787238, 121788700, 121805108, 121810022, 121810276, 121810286.

[Phenylalanine biosynthesis, chorismate => phenylpyruvate => phenylalanine (module M00024, partly present)]
Step 1: Chorismate <=> Prephenate. Reaction R01715 (121751782, 121759754, 121769189, 121769754, CM2, 121784684), as in step 1 of module M00910.
Step 2: Prephenate => Phenylpyruvate. Prephenate <=> Phenylpyruvate + H2O + CO2 (R01373, EC 4.2.1.51, 4.2.1.91). Catalysed by arogenate/prephenate dehydratase: 121741365, 121742364, 121743117, 121743178, 121744015, 121744290, 121745173, 121770693, 121787238, 121788700, 121805108, 121810022, 121810276, 121810286.
Step 3: Phenylpyruvate <=> L-Phenylalanine. L-Phenylalanine + 2-Oxoglutarate <=> Phenylpyruvate + L-Glutamate (R00694, EC 2.6.1.1, 2.6.1.5, 2.6.1.9). Catalysed by aspartate aminotransferase, chloroplastic: 121752423, 121785040; tyrosine aminotransferase: 121740889, 121756020, 121756428, 121758245, 121772289, 121805018, 121808555, 121810483, 121810810; histidinol-phosphate aminotransferase: 121797157, 121801341; aspartate aminotransferase, cytoplasmic: 121741463, 121744554, 121804808, 121808470; aspartate aminotransferase, mitochondrial: 121804567, 121807215; bifunctional aspartate aminotransferase and glutamate/aspartate-prephenate aminotransferase: 121769029, 121771598, 121772660.

[Further reactions]
- 3-(4-Hydroxyphenyl)pyruvate <=> L-Tyrosine. L-Tyrosine + 2-Oxoglutarate <=> 3-(4-Hydroxyphenyl)pyruvate + L-Glutamate (R00734, EC 2.6.1.1, 2.6.1.5, 2.6.1.9). Catalysed by aspartate aminotransferase, chloroplastic: 121752423, 121785040; tyrosine aminotransferase: 121740889, 121756020, 121756428, 121758245, 121772289, 121805018, 121808555, 121810483, 121810810; histidinol-phosphate aminotransferase: 121797157, 121801341; aspartate aminotransferase, cytoplasmic: 121741463, 121744554, 121804808, 121808470; aspartate aminotransferase, mitochondrial: 121804567, 121807215; bifunctional aspartate aminotransferase and glutamate/aspartate-prephenate aminotransferase: 121769029, 121771598, 121772660.
- L-Arogenate => L-Tyrosine. L-Arogenate + NADP+ <=> L-Tyrosine + CO2 + NADPH + H+ (R00733, EC 1.3.1.78). Catalysed by arogenate dehydrogenase (NADP+), plant: 121744294, 121749586, 121752428, 121796173, 121799916, 121805634.
- Indoleglycerol phosphate <=> Indole. Indoleglycerol phosphate <=> Indole + D-Glyceraldehyde 3-phosphate (R02340, EC 4.2.1.20). Catalysed by tryptophan synthase alpha chain: 121762511, 121765921, 121790923, 121792936, 121801977; tryptophan synthase beta chain: 121743246, 121775418, 121791413, 121805167, 121806755, 121811410; tryptophan synthase beta chain: 121768873.
- Indole => L-Tryptophan. L-Serine + Indole <=> L-Tryptophan + H2O (R00674, EC 4.2.1.20). Catalysed by tryptophan synthase alpha chain: 121762511, 121765921, 121790923, 121792936, 121801977; tryptophan synthase beta chain: 121743246, 121775418, 121791413, 121805167, 121806755, 121811410; tryptophan synthase beta chain: 121768873.

[Compounds on the reference map, across all species]
Phosphoenolpyruvate; L-Tryptophan; L-Phenylalanine; L-Tyrosine; Anthranilate; 5-Phospho-alpha-D-ribose 1-diphosphate; Phenylpyruvate; 3,4-Dihydroxybenzoate; Chorismate; Prephenate; D-Erythrose 4-phosphate; Quinate; D-Fructose 1,6-bisphosphate; L-Aspartate 4-semialdehyde; Indole; Shikimate; 3-Hydroxybenzoate; L-Arogenate; 3-Dehydroquinate; D-Fructose 1-phosphate; 3-(4-Hydroxyphenyl)pyruvate; 5-O-(1-Carboxyvinyl)-3-phosphoshikimate; 1-(2-Carboxyphenylamino)-1-deoxy-D-ribulose 5-phosphate; 3-Dehydroshikimate; Shikimate 3-phosphate; Indoleglycerol phosphate; N-(5-Phospho-D-ribosyl)anthranilate; 2-Dehydro-3-deoxy-D-arabino-heptonate 7-phosphate; 6-Deoxy-5-ketofructose 1-phosphate; 2-Amino-3,7-dideoxy-D-threo-hept-6-ulosonic acid; L-Homophenylalanine; 2-Oxo-4-phenylbutyric acid; 2-Benzylmalic acid; 3-Benzylmalic acid; (4R,5R)-4,5-Dihydroxycyclohexa-1(6),2-diene-1-carboxylate

[Modules complete in this genome]
- Shikimate pathway, phosphoenolpyruvate + erythrose-4P => chorismate (M00022)
- Tryptophan biosynthesis, chorismate => tryptophan (M00023)
- Tyrosine biosynthesis, chorismate => arogenate => tyrosine (M00040)
- Phenylalanine biosynthesis, chorismate => arogenate => phenylalanine (M00910)

[Related pathways]
- Glycolysis / Gluconeogenesis; Pentose phosphate pathway; Ubiquinone and other terpenoid-quinone biosynthesis; Tyrosine metabolism; Phenylalanine metabolism; Tryptophan metabolism; Carbon fixation by Calvin cycle; Folate biosynthesis; Indole alkaloid biosynthesis; Phenylpropanoid biosynthesis; Isoquinoline alkaloid biosynthesis; Tropane, piperidine and pyridine alkaloid biosynthesis; Glucosinolate biosynthesis
